# D-Amino acid metabolism - Caldicellulosiruptor saccharolyticus
KEGG pathway csc00470
Organism: Caldicellulosiruptor saccharolyticus (Prokaryotes > Bacteria > other Bacillota > Caldicellulosiruptor)
The steps and any description are KEGG's general ones. This genome's genes are matched to them by orthology.
Class: Metabolism > Metabolism of other amino acids

Reactions:
L-Alanine <=> D-Alanine (R00401, EC 5.1.1.1). Catalysed by alanine racemase: Csac_1041.
D-Alanine => D-Alanyl-D-alanine. ATP + 2 D-Alanine <=> ADP + Orthophosphate + D-Alanyl-D-alanine (R01150, EC 6.3.2.4). Catalysed by D-alanine-D-alanine ligase: Csac_1372.
D-Glutamine => D-Glutamate. D-Glutamine + H2O <=> D-Glutamate + Ammonia (R01579, EC 3.5.1.2). Catalysed by phosphoribosylformylglycinamidine synthase subunit PurQ / glutaminase: Csac_1997.
D-Glutamate => UDP-N-acetylmuramoyl-L-alanyl-D-glutamate. ATP + UDP-N-acetylmuramoyl-L-alanine + D-Glutamate <=> ADP + Orthophosphate + UDP-N-acetylmuramoyl-L-alanyl-D-glutamate (R02783, EC 6.3.2.9). Catalysed by UDP-N-acetylmuramoylalanine--D-glutamate ligase: Csac_0923.
N-Acetyl-D-glutamate <=> N-Acetyl-L-glutamate (R13097, EC 5.1.1.25). Catalysed by L-Ala-D/L-Glu epimerase / N-acetyl-D-glutamate racemase: Csac_0386.
L-Glutamate <=> D-Glutamate (R00260, EC 5.1.1.3). Catalysed by glutamate racemase: Csac_1373.
LL-2,6-Diaminoheptanedioate <=> meso-2,6-Diaminoheptanedioate (R02735, EC 5.1.1.7). Catalysed by diaminopimelate epimerase: Csac_1315.
meso-2,6-Diaminoheptanedioate => L-Lysine. meso-2,6-Diaminoheptanedioate <=> L-Lysine + CO2 (R00451, EC 4.1.1.20). Catalysed by diaminopimelate decarboxylase: Csac_0935.
